Corynebacterium-Pseudopelargi (paromita98/RECONSTRUCTION-OF-GENOME-SCALE-METABOLIC-MODEL): taurine biosynthesis I
Organism: Corynebacterium pseudopelargi
3 reactions and 1 gene.

1. N,N-dimethylaniline,NADPH:oxygen oxidoreductase(N-oxide-forming), EC 1.14.13.8, 1.13.12.11
   H+ + O2 + NADPH + N,N-Dimethylaniline <-> H2O + NADP + N,N-Dimethylaniline N-oxide  (cytosol)
   Genes: NZ_CP033898_1_432295_433353

2. N,N,N-trimethylamine,NADPH:oxygen oxidoreductase (N-oxide-forming), EC 1.14.13.8, 1.13.12.11
   O2 + NADH + (CH3)3N -> H2O + NAD + (CH3)3NO  (cytosol)
   Genes: NZ_CP033898_1_432295_433353

3. tamoxifen,NADPH:oxygen oxidoreductase (N-oxide-forming), EC 1.14.13.8, 1.13.12.11
   O2 + NADPH + Tamoxifen <-> H2O + NADP + Tamoxifen N-oxide  (cytosol)
   Genes: NZ_CP033898_1_432295_433353